# Glycine, serine and threonine metabolism - Rhizobium phaseoli
KEGG pathway rpha00260
Organism: Rhizobium phaseoli (Prokaryotes > Bacteria > Alphaproteobacteria > Rhizobium)
Projected from a reference pathway through KEGG orthologs, so not all of it need apply to this organism.
Class: Metabolism > Amino acid metabolism

## Threonine biosynthesis, aspartate => homoserine => threonine (module M00018, complete in this genome)
1. L-Aspartate => 4-Phospho-L-aspartate. ATP + L-Aspartate <=> ADP + 4-Phospho-L-aspartate (R00480, EC 2.7.2.4). Catalysed by aspartate kinase: lysC (AMC79_CH03959).
2. 4-Phospho-L-aspartate => L-Aspartate 4-semialdehyde. L-Aspartate 4-semialdehyde + Orthophosphate + NADP+ <=> 4-Phospho-L-aspartate + NADPH + H+ (R02291, EC 1.2.1.11). Catalysed by aspartate-semialdehyde dehydrogenase: asd (AMC79_CH04322).
3. L-Aspartate 4-semialdehyde <=> L-Homoserine. L-Homoserine + NAD+ <=> L-Aspartate 4-semialdehyde + NADH + H+ (R01773, EC 1.1.1.3). Catalysed by homoserine dehydrogenase: hom-1 (AMC79_CH02007), hom-2 (AMC79_PD00756). Alternatively: L-Homoserine + NADP+ <=> L-Aspartate 4-semialdehyde + NADPH + H+ (R01775, EC 1.1.1.3). Catalysed by homoserine dehydrogenase: hom-1, hom-2.
4. L-Homoserine => O-Phospho-L-homoserine. ATP + L-Homoserine <=> ADP + O-Phospho-L-homoserine (R01771, EC 2.7.1.39). Catalysed by homoserine kinase type II: AMC79_PD00747, thrB (AMC79_CH00992).
5. O-Phospho-L-homoserine => L-Threonine. O-Phospho-L-homoserine + H2O <=> L-Threonine + Orthophosphate (R01466, EC 4.2.3.1). Catalysed by threonine synthase: thrC (AMC79_CH01010).

## Ectoine degradation, ectoine => aspartate (module M00919, complete in this genome)
1. Ectoine => N(alpha)-Acetyl-L-2,4-diaminobutyrate. Ectoine + H2O <=> N(alpha)-Acetyl-L-2,4-diaminobutyrate (R09800, EC 3.5.4.44). Catalysed by ectoine hydrolase: eutD (AMC79_PD00407).
2. N(alpha)-Acetyl-L-2,4-diaminobutyrate => L-2,4-Diaminobutanoate. N(alpha)-Acetyl-L-2,4-diaminobutyrate + H2O <=> L-2,4-Diaminobutanoate + Acetate (R09801, EC 3.5.1.125). Catalysed by N2-acetyl-L-2,4-diaminobutanoate deacetylase: eutE (AMC79_PD00406).
3. L-2,4-Diaminobutanoate => L-Aspartate 4-semialdehyde. L-Glutamate + L-Aspartate 4-semialdehyde <=> 2-Oxoglutarate + L-2,4-Diaminobutanoate (R06977, EC 2.6.1.76). Catalysed by L-2,4-diaminobutyrate transaminase: AMC79_PD00430.
4. L-Aspartate 4-semialdehyde => L-Aspartate. L-Aspartate 4-semialdehyde + NAD+ + H2O <=> L-Aspartate + NADH + H+ (R09805, EC 1.2.1.-). Catalysed by aspartate-semialdehyde dehydrogenase: AMC79_PD00429.

## Serine biosynthesis, glycerate-3P => serine (module M00020, complete in this genome)
1. 3-Phospho-D-glycerate <=> 3-Phosphonooxypyruvate. 3-Phospho-D-glycerate + NAD+ <=> 3-Phosphonooxypyruvate + NADH + H+ (R01513, EC 1.1.1.95). Catalysed by D-3-phosphoglycerate dehydrogenase / 2-oxoglutarate reductase: serA (AMC79_CH03616).
2. 3-Phosphonooxypyruvate <=> O-Phospho-L-serine. O-Phospho-L-serine + 2-Oxoglutarate <=> 3-Phosphonooxypyruvate + L-Glutamate (R04173, EC 2.6.1.52). Catalysed by phosphoserine aminotransferase: serC (AMC79_CH03617).
3. O-Phospho-L-serine => L-Serine. O-Phospho-L-serine + H2O <=> L-Serine + Orthophosphate (R00582, EC 3.1.3.3). Catalysed by phosphoserine phosphatase: AMC79_CH02952.

## Betaine biosynthesis, choline => betaine (module M00555, complete in this genome)
1. Choline => Betaine aldehyde. Choline + Acceptor <=> Betaine aldehyde + Reduced acceptor (R01025, EC 1.1.99.1). Catalysed by choline dehydrogenase: betA (AMC79_CH01178).
2. Betaine aldehyde => Betaine. Betaine aldehyde + NAD+ + H2O <=> Betaine + NADH + 2 H+ (R02565, EC 1.2.1.8). Catalysed by betaine-aldehyde dehydrogenase: betB (AMC79_CH01179). Alternatively: Betaine aldehyde + NADP+ + H2O <=> Betaine + NADPH + 2 H+ (R02566, EC 1.2.1.8). Catalysed by betaine-aldehyde dehydrogenase: betB.

## Glycine cleavage system (module M00621, complete in this genome)
1. Glycine + Lipoylprotein <=> [Protein]-S8-aminomethyldihydrolipoyllysine + CO2 (R03425, EC 1.4.4.2). Catalysed by glycine cleavage system P protein (glycine dehydrogenase): gcvP (AMC79_CH02383).
2. [Protein]-S8-aminomethyldihydrolipoyllysine + Tetrahydrofolate <=> Dihydrolipoylprotein + 5,10-Methylenetetrahydrofolate + Ammonia (R04125, EC 2.1.2.10). Catalysed by glycine cleavage system T protein (aminomethyltransferase): gcvT (AMC79_CH02381).
3. Dihydrolipoylprotein => Lipoylprotein. Dihydrolipoylprotein + NAD+ <=> Lipoylprotein + NADH + H+ (R03815, EC 1.8.1.4). Catalysed by dihydrolipoyl dehydrogenase: AMC79_CH04097, lpdV (AMC79_PA00098), lpdA (AMC79_CH02119).
4. From the substrate of step 2: Glycine + Tetrahydrofolate => Ammonia + 5,10-Methylenetetrahydrofolate. Glycine + Tetrahydrofolate + NAD+ <=> 5,10-Methylenetetrahydrofolate + Ammonia + CO2 + NADH + H+ (R01221, EC 1.4.1.27). Catalysed by glycine cleavage system P protein (glycine dehydrogenase): gcvP; dihydrolipoyl dehydrogenase: AMC79_CH04097, lpdV, lpdA; glycine cleavage system T protein (aminomethyltransferase): gcvT; glycine cleavage system H protein: gcvH (AMC79_CH02382).

## Betaine degradation, bacteria, betaine => pyruvate (module M00975, partly present)
1. Betaine => N,N-Dimethylglycine. Betaine + NADH + H+ + Oxygen <=> N,N-Dimethylglycine + NAD+ + Formaldehyde + H2O (R13016, EC 1.14.13.251). Catalysed by glycine betaine monooxygenase A: AMC79_CH00929, AMC79_PD00600; glycine betaine monooxygenase B: AMC79_PD00601.
2. N,N-Dimethylglycine => Sarcosine. Reaction R01564 or R01565 or R13028. No gene is listed for this step.
3. Sarcosine => Glycine. Sarcosine + H2O + Oxygen <=> Glycine + Formaldehyde + Hydrogen peroxide (R00610, EC 1.5.3.1). Catalysed by sarcosine oxidase, subunit alpha: soxA-1 (AMC79_CH03783); sarcosine oxidase, subunit beta: soxB-1 (AMC79_CH03785); sarcosine oxidase, subunit delta: soxD-1 (AMC79_CH03784); sarcosine oxidase, subunit gamma: soxG-1 (AMC79_CH03782). Alternatively: Sarcosine + Tetrahydrofolate + Oxygen <=> Glycine + 5,10-Methylenetetrahydrofolate + Hydrogen peroxide (R12967, EC 1.5.3.24). Catalysed by sarcosine oxidase, subunit alpha: soxA-1; sarcosine oxidase, subunit beta: soxB-1; sarcosine oxidase, subunit delta: soxD-1; sarcosine oxidase, subunit gamma: soxG-1.
4. Glycine <=> L-Serine. 5,10-Methylenetetrahydrofolate + Glycine + H2O <=> Tetrahydrofolate + L-Serine (R00945, EC 2.1.2.1). Catalysed by glycine hydroxymethyltransferase: glyA-1 (AMC79_CH01532), glyA-2 (AMC79_CH02139).
5. L-Serine => Pyruvate. L-Serine <=> Pyruvate + Ammonia (R00220, EC 4.3.1.17, 4.3.1.19). Catalysed by L-serine dehydratase: sdaA (AMC79_CH02352); threonine dehydratase: eutB (AMC79_PD00409), AMC79_CH03711, ilvA (AMC79_CH01886); L-serine/L-threonine ammonia-lyase: AMC79_CH04314.

## Further reactions
- N(gamma)-Acetyldiaminobutyrate => Ectoine. N(gamma)-Acetyldiaminobutyrate <=> H2O + Ectoine (R06979, EC 4.2.1.108). Catalysed by L-ectoine synthase: ectC (AMC79_CH00958).
- 5-Hydroxyectoine <=> (2S,3S)-2-Acetamido-3-hydroxy-4-aminobutyrate. 5-Hydroxyectoine + H2O <=> (2S,3S)-2-Acetamido-3-hydroxy-4-aminobutyrate (R13638, EC 3.5.4.44). Catalysed by ectoine hydrolase: eutD.
- (2S,3S)-2-Acetamido-3-hydroxy-4-aminobutyrate => 4-Amino-L-allothreonine. (2S,3S)-2-Acetamido-3-hydroxy-4-aminobutyrate + H2O <=> 4-Amino-L-allothreonine + Acetate (R13639, EC 3.5.1.125). Catalysed by N2-acetyl-L-2,4-diaminobutanoate deacetylase: eutE.
- L-Threonine <=> Glycine. L-Threonine <=> Glycine + Acetaldehyde (R00751, EC 4.1.2.48). Catalysed by threonine aldolase: ltaE (AMC79_CH03744).
- Glycine <=> L-2-Amino-3-oxobutanoic acid. Acetyl-CoA + Glycine <=> CoA + L-2-Amino-3-oxobutanoic acid (R00371, EC 2.3.1.29). Catalysed by glycine C-acetyltransferase: kbl (AMC79_CH03116).
- Aminoacetone => Methylglyoxal. Aminoacetone + H2O + Oxygen <=> Methylglyoxal + Ammonia + Hydrogen peroxide (R02529, EC 1.4.3.4). Catalysed by monoamine oxidase: AMC79_PB00327.
- Glycine => 5-Aminolevulinate. Succinyl-CoA + Glycine <=> 5-Aminolevulinate + CoA + CO2 (R00830, EC 2.3.1.37). Catalysed by 5-aminolevulinate synthase: hemA-2 (AMC79_PA00156), hemA-1 (AMC79_CH04057).
- Glycine <=> L-Allothreonine. L-Allothreonine <=> Glycine + Acetaldehyde (R06171, EC 4.1.2.48). Catalysed by threonine aldolase: ltaE.
- L-Threonine => 2-Oxobutanoate. L-Threonine <=> 2-Oxobutanoate + Ammonia (R00996, EC 4.3.1.19). Catalysed by threonine dehydratase: eutB, AMC79_CH03711, ilvA; L-serine/L-threonine ammonia-lyase: AMC79_CH04314.
- L-Threonine => L-2-Amino-3-oxobutanoic acid. L-Threonine + NAD+ <=> L-2-Amino-3-oxobutanoic acid + NADH + H+ (R01465, EC 1.1.1.103). Catalysed by threonine 3-dehydrogenase: tdh (AMC79_CH03115).
- D-Serine <=> Pyruvate. D-Serine <=> Pyruvate + Ammonia (R00221, EC 4.3.1.18). Catalysed by D-serine dehydratase: AMC79_PA00274, dsdA (AMC79_CH02133).
- L-Serine => Phosphatidylserine. CDP-diacylglycerol + L-Serine <=> CMP + Phosphatidylserine (R01800, EC 2.7.8.8). Catalysed by CDP-diacylglycerol---serine O-phosphatidyltransferase: pssA (AMC79_CH01438).
- L-Serine => L-Tryptophan. L-Serine + Indoleglycerol phosphate <=> L-Tryptophan + D-Glyceraldehyde 3-phosphate + H2O (R02722, EC 4.2.1.20). Catalysed by tryptophan synthase alpha chain: trpA (AMC79_CH00022); tryptophan synthase beta chain: trpB (AMC79_CH00021).
- D-Glycerate <=> Hydroxypyruvate. D-Glycerate + NAD+ <=> Hydroxypyruvate + NADH + H+ (R01388, EC 1.1.1.81). Catalysed by glyoxylate/hydroxypyruvate reductase: ghrA-1 (AMC79_CH00228), ghrA-2 (AMC79_PD00570).
- D-Glycerate <=> Hydroxypyruvate. D-Glycerate + NADP+ <=> Hydroxypyruvate + NADPH + H+ (R01392, EC 1.1.1.79, 1.1.1.81). Catalysed by glyoxylate/hydroxypyruvate reductase: ghrA-1, ghrA-2.
- D-Glycerate => 2-Phospho-D-glycerate. D-Glycerate + ATP <=> 2-Phospho-D-glycerate + ADP (R08572, EC 2.7.1.165). Catalysed by glycerate 2-kinase: ttuD (AMC79_CH01925).
- 2-Phospho-D-glycerate <=> 3-Phospho-D-glycerate (R01518, EC 5.4.2.11). Catalysed by 2,3-bisphosphoglycerate-dependent phosphoglycerate mutase: gpmA-2 (AMC79_PC00135), gpmA-1 (AMC79_CH00218), AMC79_CH02482.

## Modules complete in this genome
- Serine biosynthesis, glycerate-3P => serine (M00020)
- Threonine biosynthesis, aspartate => homoserine => threonine (M00018)
- Betaine biosynthesis, choline => betaine (M00555)
- Glycine cleavage system (M00621)
- Ectoine degradation, ectoine => aspartate (M00919)
